Organism: Saccharum spontaneum
Source: WildsugarcaneCyc enzyme list, placed on PMN pathways by enzyme name (computationally predicted pathway/genome database)

Reactions in order:
1. S-adenosyl-L-methionine + (8S)-8-amino-7-oxononanoate <=> S-adenosyl-4-methylsulfanyl-2-oxobutanoate + (7R,8S)-diaminononanoate (EC 2.6.1.62)
   enzyme: 7,8-diaminopelargonic acid synthase, encoded by SSPON.01G0005650-3D, SSPON.01G0005650-2B, SSPON.01G0005650-1A
2. (7R,8S)-diaminononanoate + CO2 + ATP => dethiobiotin + phosphate + ADP + 3 H+ (EC 6.3.3.3)
   enzyme: dethiobiotin synthetase, encoded by SSPON.01G0005650-3D, SSPON.01G0005650-2B, SSPON.01G0005650-1A
3. 2 S-adenosyl-L-methionine + a sulfurated [sulfur carrier] + dethiobiotin + 2 reduced [2Fe-2S] ferredoxin => an unsulfurated [sulfur carrier] + biotin + 2 5'-deoxyadenosine + 2 L-methionine + 2 oxidized [2Fe-2S] ferredoxin (EC 2.8.1.6)
   enzyme: biotin synthase, encoded by SSPON.04G0012700-2D, SSPON.02G0010260-1A, SSPON.02G0014010-1A, SSPON.02G0014010-2B, SSPON.02G0037620-1B, SSPON.02G0038730-1B, SSPON.06G0003330-1A, SSPON.06G0003330-2B, SSPON.02G0048990-1C, SSPON.06G0003330-3C, SSPON.02G0014010-3C, SSPON.08G0012400-2B, SSPON.02G0038730-2C, SSPON.06G0003330-1P, SSPON.06G0003330-4D, SSPON.08G0012400-3C, SSPON.04G0012700-1A, SSPON.04G0012700-1P, SSPON.02G0055010-1C, SSPON.02G0048990-2D, SSPON.04G0026790-1B

Genes (24): SSPON.01G0005650-3D, SSPON.01G0005650-2B, SSPON.01G0005650-1A, SSPON.04G0012700-2D, SSPON.02G0010260-1A, SSPON.02G0014010-1A, SSPON.02G0014010-2B, SSPON.02G0037620-1B, SSPON.02G0038730-1B, SSPON.06G0003330-1A, SSPON.06G0003330-2B, SSPON.02G0048990-1C, SSPON.06G0003330-3C, SSPON.02G0014010-3C, SSPON.08G0012400-2B, SSPON.02G0038730-2C, SSPON.06G0003330-1P, SSPON.06G0003330-4D, SSPON.08G0012400-3C, SSPON.04G0012700-1A, SSPON.04G0012700-1P, SSPON.02G0055010-1C, SSPON.02G0048990-2D, SSPON.04G0026790-1B

The pathway described above is: biotin biosynthesis from 8-amino-7-oxononanoate I

Identifier: PWY0-1507
Synonyms: biotin biosynthesis from 7-keto-8-aminopelargonate
Pathway class: Biotin Biosynthesis
Linked pathways: (8S)-8-amino-7-oxononanoate -> 8-amino-7-oxononanoate biosynthesis I; (8S)-8-amino-7-oxononanoate -> 8-amino-7-oxononanoate biosynthesis I
Evidence in the reference record: experimental

Summary (from the reference record of this pathway):
General information: biotin is a water soluble, heterocyclic cofactor for a small number of enzymes that facilitate the transfer of CO2 during carboxylation, decarboxylation and transcarboxylation reactions involved in fatty acid and carbohydrate metabolism [PMID 11706201, 15012185]. The biotin-requiring enzymes identified so far (including acetyl-CoA carboxylase, CPLX-6021, propionyl-CoA carboxylase, and pyruvate carboxylase) play essential roles in cell metabolism [PMID 8676868]. Biotin may also have functions in metabolism other than its mere catalytic role as an enzyme cofactor. It has been shown that biotin also carries out non-catalytic functions in the expression of methylcrotonyl-CoA carboxylase in Arabidopsis biotin-auxotroph mutants, by modulating and regulating gene expression [PMID 12644697]. Biotin biosynthesis is found in plants, bacteria (see BIOTIN-SYNTHESIS-PWY) and certain fungi. Although animals and most fungi cannot synthesize their own biotin, a daily intake is required for normal growth and development [PMID 11322938]. The biotin biosynthetic pathway has been explored in detail in bacteria (BIOTIN-SYNTHESIS-PWY). The ongoing success in sequencing whole genomes from other organisms has provided evidence that the general steps in bacterial biotin synthesis are conserved in plants [PMID 11322938]. About this pathway: The biotin pathway has been investigated using biotin-auxotroph mutants of bacteria and Arabidopsis thaliana. In Arabidopsis it could be shown that two enzymes correspond to certain mutations bio1 which has been shown to encode the biotin biosynthetic enzyme 7, 8-diaminopelargonic acid aminotransferase [PMID 8676868] and bio2 which encodes for the biotin synthase [PMID 8680961]. Biotin synthase is regarded as a key enzyme of the pathway. Despite of extensive studies the catalytic mechanism of this last step remains enigmatic and all the components involved in the reaction are not known yet. The reaction involves the insertion of a sulfur atom between the C 6 and C 9 of the imidazolidone ring of dethiobiotin and requires S-adenosyl-methionine (AdoMet) and a physiological reduction system to assemble the thiophene ring of biotin [PMID 0009501126]. During the reaction a radical species is generated by the reductive cleavage of AdoMet to introduce sulfur into dethiobiotin [PMID 11322938, 12714594]. The source of the sulfur in plants is not yet established but it has been proposed that biotin synthase itself may act as immediate sulfur donor hence proposing that biotin synthase is a reactant as well as a catalyst [PMID 9920791]. However, the biotin synthase activity could be clearly demonstrated in Arabidopsis utilizing the synthase and accessory proteins from E. coli [PMID 11706201]. It has been shown that mitochondrial components are necessary for the function of the enzyme, acting similar to the flavodoxin reduction system found in E. coli. The mitochondrial components identified were adrenodoxin, adrenodoxin reductase and cystein desulfurase (Nfs1) which proved to be essential for the plant biotin synthase reaction and accommodates the cellular location of the enzyme [PMID 12714594]. While the plant pathway is very similar to the bacterial one, a stable intermediate (9-mercaptodethiobiotin) was identified from cell cultures of lavender which differs from the pathway found in bacterial cells [PMID 8223585]. This compound is involved in the last step in biotin biosynthesis. The reaction, catalyzed by biotin synthase, is very complex and not yet fully understood. Furthermore, biotin synthase is the only enzyme of the pathway which has been investigated in plants on the molecular level [PMID 8680961, 9428635, 11706201, 12714594]. The enzyme catalyzing the first committed step of the biotin biosynthesis, i.e. 8-amino-7-oxononanoate synthase (AtbioF) is localised in the cytosol and not in the mitochondrium as is the last enzyme of the pathway biotin synthase. That strongly indicates that this pathway is compartimentalized which is also in contrast to the bacterial variant [PMID 16299174]. This complex spatial organization of biotin metabolism is comparable to the tetrahydrofolate biosynthesis (tetrahydrofolate biosynthesis II), another vitamin synthesized only by plants and microorganisms.
